Organism: Oryza meridionalis
Source: PlantRegMap
Method: promoter scan with the factor's binding motif, no further support

Genes with the motif in their promoter (150):
NCRNA_1958 NCRNA_2055 NCRNA_38 NCRNA_614 NCRNA_615 NCRNA_7159 NCRNA_90 NCRNA_982 OMERI01G04140 OMERI01G04470 OMERI01G05650 OMERI01G13440 OMERI01G13490 OMERI01G14330 OMERI01G16410 OMERI01G19070 OMERI01G19320 OMERI01G21090 OMERI01G21390 OMERI01G24890 OMERI01G27890 OMERI01G27980 OMERI01G29630 OMERI01G32380 OMERI01G32650
OMERI01G32750 OMERI01G37280 OMERI01G39640 OMERI02G02800 OMERI02G02810 OMERI02G04190 OMERI02G04690 OMERI02G11330 OMERI02G12950 OMERI02G15370 OMERI02G15960 OMERI02G16760 OMERI02G18230 OMERI02G21230 OMERI02G22090 OMERI02G22630 OMERI02G22670 OMERI02G23530 OMERI02G24060 OMERI02G24070 OMERI02G24920 OMERI02G24950 OMERI02G26210 OMERI02G32950 OMERI03G07000
OMERI03G12150 OMERI03G13190 OMERI03G18110 OMERI03G22060 OMERI03G26790 OMERI03G28010 OMERI03G30930 OMERI03G32020 OMERI03G34030 OMERI03G35220 OMERI03G35550 OMERI03G36540 OMERI04G02390 OMERI04G03420 OMERI04G04740 OMERI04G05030 OMERI04G07380 OMERI04G08820 OMERI04G10230 OMERI04G11010 OMERI04G12850 OMERI04G13870 OMERI04G17420 OMERI04G17480 OMERI04G18240
OMERI04G20250 OMERI04G20440 OMERI04G21010 OMERI04G21580 OMERI04G25740 OMERI05G03070 OMERI05G04430 OMERI05G04790 OMERI05G05350 OMERI05G07390 OMERI05G07670 OMERI05G09770 OMERI05G09880 OMERI05G10470 OMERI05G10560 OMERI05G14940 OMERI05G17850 OMERI05G23330 OMERI05G23580 OMERI06G02630 OMERI06G02790 OMERI06G03280 OMERI06G03650 OMERI06G03660 OMERI06G05760
OMERI06G06820 OMERI06G08760 OMERI06G08960 OMERI06G10050 OMERI06G11140 OMERI06G11290 OMERI06G11880 OMERI06G12180 OMERI06G12990 OMERI06G15400 OMERI06G17720 OMERI06G20420 OMERI06G25840 OMERI07G01250 OMERI07G07320 OMERI07G08000 OMERI07G11310 OMERI07G13670 OMERI07G14810 OMERI07G23840 OMERI08G09110 OMERI08G15450 OMERI08G18150 OMERI08G18370 OMERI09G01880
OMERI09G04610 OMERI09G05730 OMERI09G10080 OMERI09G12540 OMERI10G04430 OMERI10G06110 OMERI10G09500 OMERI10G10100 OMERI10G12170 OMERI11G00560 OMERI11G00990 OMERI11G02410 OMERI11G03120 OMERI11G03250 OMERI11G04620 OMERI11G05730 OMERI11G08090 OMERI11G14250 OMERI11G16650 OMERI12G02820 OMERI12G04830 OMERI12G05660 OMERI12G11260 OMERI12G12080 OMERI12G13780

Regulon: OMERI02G02300 targets
